# A0A0U5AX81
Organism: Rattus norvegicus (translated from human by orthology)
Identifier: A0A0U5AX81

Regulation collected from pathway and interaction resources:
F6PTD9 acts on A0A0U5AX81 [Ramilowski2015; PMID 10942578, 11041375, 12007532, 1516719, 7774675]
Asip acts on A0A0U5AX81 [Ramilowski2015; PMID 128513289058374]